Organism: Ostreococcus lucimarinus
Source: MapMan bin assignment (Mercator4 X4, Ensembl Plants 39)

Genes assigned to this bin (2):
- OSTLU_28057 (predicted protein)
- OSTLU_13316 (hypothetical protein)

MapMan bin: Carbohydrate metabolism > oxidative pentose phosphate pathway > oxidative phase > 6-phosphogluconolactonase
Identifier: 3.10.1.2
Parent bin: Carbohydrate metabolism > oxidative pentose phosphate pathway > oxidative phase
